Acylcarnitine (2S)-2-hydroxy-2-(propan-2-yl)butanedioylcarnitine (SMP0123461, PW124917)

Organism: Homo sapiens
Category: Metabolite Pathway / Metabolic

Description
(2S)-2-hydroxy-2-(propan-2-yl)butanedioylcarnitine is an acylcarnitine. The general role of acylcarnitines is to transport acyl-groups, organic acids and fatty acids, from the cytoplasm into the mitochondria so that they can be broken down to produce energy. As part of this process, (2S)-2-hydroxy-2-(propan-2-yl)butanedioic acid is first transported into the cell via the long-chain fatty acid transport protein 1 (FATP1). Once inside the cell it undergoes a reaction to form an acyl-CoA derivative called (2S)-2-hydroxy-2-(propan-2-yl)butanedioyl-CoA. This reaction is facilitated by the long-chain fatty-acid CoA ligase 1 protein, which adds a CoA moiety to appropriate acyl groups. Many acyl-CoA groups will then further react with other zwitterionic compounds such as carnitine (to form acylcarnitines) and amino acids (to form acyl amides). The carnitine needed to form acylcarnitines inside the cell is transported into the cell by the organic cation/carnitine transporter 2. In forming an acylcarnitine derivative, (2S)-2-hydroxy-2-(propan-2-yl)butanedioyl-CoA reacts with L-carnitine to form (2S)-2-hydroxy-2-(propan-2-yl)butanedioylcarnitine. This reaction is catalyzed by carnitine O-palmitoyltransferase. This enzyme resides in the mitochondrial outer membrane. While this reaction takes place, the (2S)-2-hydroxy-2-(propan-2-yl)butanedioylcarnitine is moved into the mitochondrial intermembrane space. Following the reaction, the newly synthesized acylcarnitine is transported into the mitochondrial matrix by a mitochondrial carnitine/acylcarnitine carrier protein found in the mitochondrial inner membrane. Once in the matrix, (2S)-2-hydroxy-2-(propan-2-yl)butanedioylcarnitine can react with the carnitine O-palmitoyltransferase 2 enzyme found in the mitochondrial inner membrane to once again form (2S)-2-hydroxy-2-(propan-2-yl)butanedioyl-CoA and L-carnitine. (2S)-2-hydroxy-2-(propan-2-yl)butanedioyl-CoA then enters into the mitochondrial beta-oxidation pathway to form aceytl-CoA. Acetyl-CoA can go on to enter the TCA cycle, or it can react with L-carnitine to form L-acetylcarnitine in a reaction catalyzed by Carnitine O-acetyltransferase. This reaction can occur in both directions, and L-acetylcarnitine and CoA can react to form acetyl-CoA and L-carnitine in certain circumstances. Finally, acetyl-CoA in the cytosol can be catalyzed by acetyl-CoA carboxylase 1 to form malonyl-CoA, which inhibits the action of carnitine O-palmitoyltransferase 1, thereby preventing (2S)-2-hydroxy-2-(propan-2-yl)butanedioylcarnitine from forming and thereby preventing it from being transported into the mitochondria.

Proteins
Carnitine O-palmitoyltransferase 1, liver isoform (CPT1A, P50416); Long-chain fatty acid transport protein 1 (SLC27A1, Q6PCB7); Mitochondrial carnitine/acylcarnitine carrier protein (SLC25A20, O43772); Long-chain-fatty-acid--CoA ligase 1 (ACSL1, P33121); Acetyl-CoA carboxylase 1 (ACACA, Q13085); Malonyl-CoA decarboxylase, mitochondrial (MLYCD, O95822); Carnitine O-palmitoyltransferase 2, mitochondrial (CPT2, P23786); Transporter

Genes in the diagram
SLC22A5

Compounds and other labels in the diagram
Acetyl-CoA; Adenosine monophosphate; Adenosine triphosphate; Biotin; Carbon dioxide; Coenzyme A; Fatty Acids; L-Carnitine; Magnesium; Malonyl-CoA; Manganese; Pyrophosphate

Reactions among these elements
1. Malonyl-CoA => Acetyl-CoA + Carbon dioxide; catalysed by Malonyl-CoA decarboxylase, mitochondrial (MLYCD)
2. Acetyl-CoA => Malonyl-CoA; catalysed by Acetyl-CoA carboxylase 1 (ACACA)

References
PMID 1607358, PMID 8584017, PMID 14702039, PMID 12189492, PMID 7892212